Organism: Solanum melongena
Source: PlantRegMap (part 2 of 2)
Method: promoter scan with the factor's binding motif, no further support

Genes with the motif in their promoter, continued:
Sme2.5_03168.1_g00004.1, Sme2.5_03169.1_g00003.1, Sme2.5_03205.1_g00004.1, Sme2.5_03213.1_g00004.1, Sme2.5_03213.1_g00007.1, Sme2.5_03222.1_g00007.1, Sme2.5_03237.1_g00002.1, Sme2.5_03242.1_g00002.1, Sme2.5_03250.1_g00001.1, Sme2.5_03250.1_g00004.1, Sme2.5_03252.1_g00008.1, Sme2.5_03267.1_g00003.1, Sme2.5_03269.1_g00005.1, Sme2.5_03270.1_g00006.1, Sme2.5_03272.1_g00007.1, Sme2.5_03297.1_g00001.1, Sme2.5_03297.1_g00002.1, Sme2.5_03300.1_g00005.1, Sme2.5_03308.1_g00005.1, Sme2.5_03333.1_g00003.1, Sme2.5_03333.1_g00005.1, Sme2.5_03347.1_g00008.1, Sme2.5_03391.1_g00003.1, Sme2.5_03393.1_g00004.1, Sme2.5_03396.1_g00002.1,
Sme2.5_03410.1_g00002.1, Sme2.5_03412.1_g00014.1, Sme2.5_03422.1_g00005.1, Sme2.5_03432.1_g00007.1, Sme2.5_03441.1_g00007.1, Sme2.5_03456.1_g00001.1, Sme2.5_03456.1_g00002.1, Sme2.5_03462.1_g00001.1, Sme2.5_03465.1_g00006.1, Sme2.5_03475.1_g00003.1, Sme2.5_03475.1_g00011.1, Sme2.5_03476.1_g00004.1, Sme2.5_03478.1_g00003.1, Sme2.5_03489.1_g00013.1, Sme2.5_03505.1_g00001.1, Sme2.5_03519.1_g00008.1, Sme2.5_03533.1_g00001.1, Sme2.5_03549.1_g00002.1, Sme2.5_03554.1_g00007.1, Sme2.5_03554.1_g00008.1, Sme2.5_03572.1_g00001.1, Sme2.5_03584.1_g00003.1, Sme2.5_03587.1_g00002.1, Sme2.5_03590.1_g00008.1, Sme2.5_03603.1_g00006.1,
Sme2.5_03615.1_g00002.1, Sme2.5_03637.1_g00009.1, Sme2.5_03645.1_g00003.1, Sme2.5_03650.1_g00003.1, Sme2.5_03658.1_g00003.1, Sme2.5_03670.1_g00005.1, Sme2.5_03676.1_g00006.1, Sme2.5_03676.1_g00007.1, Sme2.5_03706.1_g00007.1, Sme2.5_03709.1_g00008.1, Sme2.5_03722.1_g00001.1, Sme2.5_03723.1_g00003.1, Sme2.5_03753.1_g00002.1, Sme2.5_03768.1_g00002.1, Sme2.5_03772.1_g00009.1, Sme2.5_03781.1_g00003.1, Sme2.5_03782.1_g00005.1, Sme2.5_03788.1_g00001.1, Sme2.5_03788.1_g00004.1, Sme2.5_03790.1_g00001.1, Sme2.5_03790.1_g00003.1, Sme2.5_03790.1_g00004.1, Sme2.5_03813.1_g00004.1, Sme2.5_03826.1_g00001.1, Sme2.5_03847.1_g00007.1,
Sme2.5_03849.1_g00002.1, Sme2.5_03858.1_g00002.1, Sme2.5_03858.1_g00005.1, Sme2.5_03874.1_g00003.1, Sme2.5_03883.1_g00002.1, Sme2.5_03883.1_g00003.1, Sme2.5_03887.1_g00005.1, Sme2.5_03891.1_g00002.1, Sme2.5_03920.1_g00002.1, Sme2.5_03921.1_g00003.1, Sme2.5_03929.1_g00001.1, Sme2.5_03959.1_g00005.1, Sme2.5_03969.1_g00004.1, Sme2.5_03975.1_g00005.1, Sme2.5_03999.1_g00002.1, Sme2.5_04000.1_g00006.1, Sme2.5_04022.1_g00006.1, Sme2.5_04029.1_g00005.1, Sme2.5_04044.1_g00006.1, Sme2.5_04045.1_g00003.1, Sme2.5_04059.1_g00004.1, Sme2.5_04061.1_g00005.1, Sme2.5_04062.1_g00004.1, Sme2.5_04084.1_g00002.1, Sme2.5_04138.1_g00004.1,
Sme2.5_04140.1_g00002.1, Sme2.5_04141.1_g00001.1, Sme2.5_04153.1_g00002.1, Sme2.5_04177.1_g00005.1, Sme2.5_04190.1_g00001.1, Sme2.5_04197.1_g00004.1, Sme2.5_04205.1_g00003.1, Sme2.5_04208.1_g00001.1, Sme2.5_04212.1_g00001.1, Sme2.5_04225.1_g00001.1, Sme2.5_04233.1_g00004.1, Sme2.5_04254.1_g00004.1, Sme2.5_04261.1_g00002.1, Sme2.5_04277.1_g00005.1, Sme2.5_04280.1_g00007.1, Sme2.5_04287.1_g00002.1, Sme2.5_04290.1_g00004.1, Sme2.5_04303.1_g00003.1, Sme2.5_04307.1_g00006.1, Sme2.5_04308.1_g00003.1, Sme2.5_04335.1_g00002.1, Sme2.5_04346.1_g00001.1, Sme2.5_04362.1_g00001.1, Sme2.5_04384.1_g00002.1, Sme2.5_04397.1_g00003.1,
Sme2.5_04407.1_g00002.1, Sme2.5_04427.1_g00007.1, Sme2.5_04432.1_g00005.1, Sme2.5_04435.1_g00006.1, Sme2.5_04436.1_g00002.1, Sme2.5_04458.1_g00007.1, Sme2.5_04459.1_g00004.1, Sme2.5_04465.1_g00004.1, Sme2.5_04468.1_g00006.1, Sme2.5_04477.1_g00007.1, Sme2.5_04492.1_g00002.1, Sme2.5_04504.1_g00006.1, Sme2.5_04514.1_g00001.1, Sme2.5_04516.1_g00002.1, Sme2.5_04516.1_g00006.1, Sme2.5_04532.1_g00001.1, Sme2.5_04532.1_g00002.1, Sme2.5_04548.1_g00001.1, Sme2.5_04551.1_g00004.1, Sme2.5_04552.1_g00005.1, Sme2.5_04556.1_g00006.1, Sme2.5_04560.1_g00006.1, Sme2.5_04611.1_g00005.1, Sme2.5_04621.1_g00001.1, Sme2.5_04637.1_g00006.1,
Sme2.5_04650.1_g00003.1, Sme2.5_04651.1_g00003.1, Sme2.5_04655.1_g00001.1, Sme2.5_04668.1_g00002.1, Sme2.5_04687.1_g00005.1, Sme2.5_04692.1_g00001.1, Sme2.5_04696.1_g00005.1, Sme2.5_04699.1_g00002.1, Sme2.5_04700.1_g00005.1, Sme2.5_04703.1_g00003.1, Sme2.5_04709.1_g00009.1, Sme2.5_04711.1_g00005.1, Sme2.5_04718.1_g00002.1, Sme2.5_04718.1_g00004.1, Sme2.5_04726.1_g00004.1, Sme2.5_04730.1_g00002.1, Sme2.5_04732.1_g00003.1, Sme2.5_04748.1_g00001.1, Sme2.5_04750.1_g00006.1, Sme2.5_04765.1_g00001.1, Sme2.5_04767.1_g00004.1, Sme2.5_04794.1_g00002.1, Sme2.5_04801.1_g00003.1, Sme2.5_04801.1_g00005.1, Sme2.5_04802.1_g00002.1,
Sme2.5_04833.1_g00003.1, Sme2.5_04835.1_g00003.1, Sme2.5_04835.1_g00004.1, Sme2.5_04842.1_g00001.1, Sme2.5_04852.1_g00003.1, Sme2.5_04852.1_g00004.1, Sme2.5_04874.1_g00001.1, Sme2.5_04883.1_g00001.1, Sme2.5_04905.1_g00003.1, Sme2.5_04906.1_g00005.1, Sme2.5_04907.1_g00001.1, Sme2.5_04908.1_g00006.1, Sme2.5_04917.1_g00002.1, Sme2.5_04921.1_g00001.1, Sme2.5_04927.1_g00005.1, Sme2.5_04934.1_g00005.1, Sme2.5_04938.1_g00001.1, Sme2.5_04939.1_g00003.1, Sme2.5_04954.1_g00001.1, Sme2.5_04978.1_g00004.1, Sme2.5_04982.1_g00003.1, Sme2.5_04983.1_g00006.1, Sme2.5_04987.1_g00002.1, Sme2.5_04997.1_g00003.1, Sme2.5_05001.1_g00001.1,
Sme2.5_05004.1_g00005.1, Sme2.5_05031.1_g00001.1, Sme2.5_05038.1_g00002.1, Sme2.5_05045.1_g00008.1, Sme2.5_05061.1_g00002.1, Sme2.5_05082.1_g00002.1, Sme2.5_05084.1_g00001.1, Sme2.5_05123.1_g00001.1, Sme2.5_05132.1_g00002.1, Sme2.5_05147.1_g00004.1, Sme2.5_05149.1_g00002.1, Sme2.5_05181.1_g00002.1, Sme2.5_05192.1_g00005.1, Sme2.5_05193.1_g00003.1, Sme2.5_05212.1_g00002.1, Sme2.5_05218.1_g00002.1, Sme2.5_05240.1_g00006.1, Sme2.5_05242.1_g00003.1, Sme2.5_05242.1_g00004.1, Sme2.5_05243.1_g00004.1, Sme2.5_05252.1_g00001.1, Sme2.5_05254.1_g00005.1, Sme2.5_05273.1_g00002.1, Sme2.5_05283.1_g00003.1, Sme2.5_05287.1_g00003.1,
Sme2.5_05293.1_g00003.1, Sme2.5_05305.1_g00008.1, Sme2.5_05328.1_g00001.1, Sme2.5_05332.1_g00006.1, Sme2.5_05367.1_g00003.1, Sme2.5_05379.1_g00006.1, Sme2.5_05385.1_g00007.1, Sme2.5_05386.1_g00002.1, Sme2.5_05387.1_g00005.1, Sme2.5_05393.1_g00009.1, Sme2.5_05407.1_g00005.1, Sme2.5_05410.1_g00001.1, Sme2.5_05416.1_g00003.1, Sme2.5_05421.1_g00004.1, Sme2.5_05423.1_g00003.1, Sme2.5_05440.1_g00003.1, Sme2.5_05486.1_g00001.1, Sme2.5_05489.1_g00006.1, Sme2.5_05492.1_g00003.1, Sme2.5_05505.1_g00006.1, Sme2.5_05516.1_g00004.1, Sme2.5_05550.1_g00002.1, Sme2.5_05557.1_g00001.1, Sme2.5_05570.1_g00003.1, Sme2.5_05582.1_g00002.1,
Sme2.5_05605.1_g00004.1, Sme2.5_05626.1_g00001.1, Sme2.5_05661.1_g00004.1, Sme2.5_05664.1_g00004.1, Sme2.5_05676.1_g00004.1, Sme2.5_05704.1_g00002.1, Sme2.5_05713.1_g00005.1, Sme2.5_05715.1_g00001.1, Sme2.5_05723.1_g00004.1, Sme2.5_05729.1_g00001.1, Sme2.5_05733.1_g00007.1, Sme2.5_05748.1_g00004.1, Sme2.5_05755.1_g00001.1, Sme2.5_05774.1_g00005.1, Sme2.5_05781.1_g00004.1, Sme2.5_05784.1_g00001.1, Sme2.5_05785.1_g00006.1, Sme2.5_05788.1_g00006.1, Sme2.5_05807.1_g00003.1, Sme2.5_05812.1_g00004.1, Sme2.5_05820.1_g00001.1, Sme2.5_05823.1_g00004.1, Sme2.5_05859.1_g00005.1, Sme2.5_05868.1_g00004.1, Sme2.5_05879.1_g00003.1,
Sme2.5_05882.1_g00003.1, Sme2.5_05948.1_g00004.1, Sme2.5_05963.1_g00001.1, Sme2.5_06007.1_g00002.1, Sme2.5_06027.1_g00004.1, Sme2.5_06028.1_g00004.1, Sme2.5_06058.1_g00001.1, Sme2.5_06072.1_g00001.1, Sme2.5_06083.1_g00004.1, Sme2.5_06085.1_g00003.1, Sme2.5_06089.1_g00008.1, Sme2.5_06131.1_g00001.1, Sme2.5_06152.1_g00004.1, Sme2.5_06164.1_g00003.1, Sme2.5_06186.1_g00001.1, Sme2.5_06191.1_g00003.1, Sme2.5_06217.1_g00001.1, Sme2.5_06246.1_g00003.1, Sme2.5_06258.1_g00005.1, Sme2.5_06292.1_g00001.1, Sme2.5_06292.1_g00002.1, Sme2.5_06317.1_g00004.1, Sme2.5_06324.1_g00005.1, Sme2.5_06337.1_g00004.1, Sme2.5_06349.1_g00007.1,
Sme2.5_06386.1_g00004.1, Sme2.5_06401.1_g00007.1, Sme2.5_06460.1_g00003.1, Sme2.5_06463.1_g00003.1, Sme2.5_06466.1_g00003.1, Sme2.5_06468.1_g00003.1, Sme2.5_06479.1_g00001.1, Sme2.5_06489.1_g00002.1, Sme2.5_06507.1_g00004.1, Sme2.5_06514.1_g00004.1, Sme2.5_06518.1_g00003.1, Sme2.5_06525.1_g00003.1, Sme2.5_06530.1_g00001.1, Sme2.5_06530.1_g00002.1, Sme2.5_06540.1_g00003.1, Sme2.5_06551.1_g00002.1, Sme2.5_06554.1_g00005.1, Sme2.5_06569.1_g00003.1, Sme2.5_06575.1_g00004.1, Sme2.5_06597.1_g00002.1, Sme2.5_06605.1_g00006.1, Sme2.5_06619.1_g00009.1, Sme2.5_06629.1_g00004.1, Sme2.5_06698.1_g00003.1, Sme2.5_06719.1_g00001.1,
Sme2.5_06731.1_g00001.1, Sme2.5_06733.1_g00001.1, Sme2.5_06764.1_g00002.1, Sme2.5_06770.1_g00002.1, Sme2.5_06773.1_g00002.1, Sme2.5_06847.1_g00002.1, Sme2.5_06855.1_g00001.1, Sme2.5_06855.1_g00002.1, Sme2.5_06864.1_g00005.1, Sme2.5_06880.1_g00001.1, Sme2.5_06901.1_g00001.1, Sme2.5_06916.1_g00004.1, Sme2.5_06923.1_g00001.1, Sme2.5_06927.1_g00004.1, Sme2.5_06927.1_g00005.1, Sme2.5_06931.1_g00001.1, Sme2.5_06950.1_g00004.1, Sme2.5_06979.1_g00004.1, Sme2.5_06985.1_g00001.1, Sme2.5_07017.1_g00005.1, Sme2.5_07028.1_g00002.1, Sme2.5_07032.1_g00004.1, Sme2.5_07055.1_g00012.1, Sme2.5_07057.1_g00006.1, Sme2.5_07194.1_g00002.1,
Sme2.5_07215.1_g00003.1, Sme2.5_07215.1_g00004.1, Sme2.5_07221.1_g00001.1, Sme2.5_07243.1_g00002.1, Sme2.5_07288.1_g00003.1, Sme2.5_07309.1_g00002.1, Sme2.5_07322.1_g00003.1, Sme2.5_07349.1_g00002.1, Sme2.5_07376.1_g00002.1, Sme2.5_07385.1_g00004.1, Sme2.5_07427.1_g00001.1, Sme2.5_07434.1_g00002.1, Sme2.5_07452.1_g00001.1, Sme2.5_07473.1_g00004.1, Sme2.5_07543.1_g00002.1, Sme2.5_07561.1_g00001.1, Sme2.5_07589.1_g00002.1, Sme2.5_07596.1_g00001.1, Sme2.5_07638.1_g00002.1, Sme2.5_07679.1_g00002.1, Sme2.5_07680.1_g00001.1, Sme2.5_07730.1_g00002.1, Sme2.5_07736.1_g00001.1, Sme2.5_07767.1_g00002.1, Sme2.5_07783.1_g00002.1,
Sme2.5_07788.1_g00003.1, Sme2.5_07792.1_g00002.1, Sme2.5_07853.1_g00002.1, Sme2.5_07876.1_g00002.1, Sme2.5_07892.1_g00005.1, Sme2.5_07902.1_g00002.1, Sme2.5_07909.1_g00004.1, Sme2.5_07921.1_g00001.1, Sme2.5_07922.1_g00002.1, Sme2.5_07944.1_g00002.1, Sme2.5_07988.1_g00001.1, Sme2.5_08035.1_g00004.1, Sme2.5_08070.1_g00001.1, Sme2.5_08104.1_g00002.1, Sme2.5_08105.1_g00003.1, Sme2.5_08122.1_g00002.1, Sme2.5_08128.1_g00002.1, Sme2.5_08129.1_g00001.1, Sme2.5_08141.1_g00002.1, Sme2.5_08163.1_g00001.1, Sme2.5_08208.1_g00003.1, Sme2.5_08213.1_g00001.1, Sme2.5_08218.1_g00001.1, Sme2.5_08218.1_g00002.1, Sme2.5_08218.1_g00003.1,
Sme2.5_08292.1_g00001.1, Sme2.5_08293.1_g00002.1, Sme2.5_08325.1_g00002.1, Sme2.5_08338.1_g00005.1, Sme2.5_08342.1_g00001.1, Sme2.5_08347.1_g00003.1, Sme2.5_08376.1_g00002.1, Sme2.5_08403.1_g00002.1, Sme2.5_08420.1_g00001.1, Sme2.5_08458.1_g00003.1, Sme2.5_08462.1_g00002.1, Sme2.5_08486.1_g00003.1, Sme2.5_08495.1_g00003.1, Sme2.5_08508.1_g00001.1, Sme2.5_08508.1_g00005.1, Sme2.5_08514.1_g00002.1, Sme2.5_08517.1_g00001.1, Sme2.5_08546.1_g00001.1, Sme2.5_08573.1_g00001.1, Sme2.5_08590.1_g00002.1, Sme2.5_08597.1_g00002.1, Sme2.5_08598.1_g00003.1, Sme2.5_08604.1_g00001.1, Sme2.5_08625.1_g00001.1, Sme2.5_08661.1_g00001.1,
Sme2.5_08668.1_g00001.1, Sme2.5_08705.1_g00002.1, Sme2.5_08713.1_g00005.1, Sme2.5_08722.1_g00003.1, Sme2.5_08732.1_g00001.1, Sme2.5_08733.1_g00001.1, Sme2.5_08747.1_g00002.1, Sme2.5_08767.1_g00002.1, Sme2.5_08782.1_g00004.1, Sme2.5_08800.1_g00003.1, Sme2.5_08864.1_g00001.1, Sme2.5_08880.1_g00002.1, Sme2.5_08916.1_g00004.1, Sme2.5_08918.1_g00002.1, Sme2.5_08926.1_g00001.1, Sme2.5_08940.1_g00001.1, Sme2.5_08989.1_g00002.1, Sme2.5_09031.1_g00002.1, Sme2.5_09059.1_g00001.1, Sme2.5_09070.1_g00003.1, Sme2.5_09073.1_g00001.1, Sme2.5_09098.1_g00001.1, Sme2.5_09121.1_g00001.1, Sme2.5_09121.1_g00003.1, Sme2.5_09123.1_g00003.1,
Sme2.5_09180.1_g00002.1, Sme2.5_09255.1_g00001.1, Sme2.5_09271.1_g00002.1, Sme2.5_09313.1_g00002.1, Sme2.5_09337.1_g00002.1, Sme2.5_09339.1_g00001.1, Sme2.5_09370.1_g00001.1, Sme2.5_09372.1_g00002.1, Sme2.5_09375.1_g00003.1, Sme2.5_09416.1_g00002.1, Sme2.5_09416.1_g00003.1, Sme2.5_09419.1_g00002.1, Sme2.5_09433.1_g00003.1, Sme2.5_09433.1_g00004.1, Sme2.5_09525.1_g00002.1, Sme2.5_09528.1_g00002.1, Sme2.5_09662.1_g00007.1, Sme2.5_09681.1_g00001.1, Sme2.5_09694.1_g00001.1, Sme2.5_09695.1_g00001.1, Sme2.5_09724.1_g00001.1, Sme2.5_09733.1_g00001.1, Sme2.5_09746.1_g00004.1, Sme2.5_09785.1_g00001.1, Sme2.5_09804.1_g00003.1,
Sme2.5_09812.1_g00003.1, Sme2.5_09837.1_g00004.1, Sme2.5_09842.1_g00001.1, Sme2.5_09845.1_g00001.1, Sme2.5_09852.1_g00001.1, Sme2.5_09921.1_g00002.1, Sme2.5_09966.1_g00002.1, Sme2.5_10040.1_g00002.1, Sme2.5_10052.1_g00002.1, Sme2.5_10058.1_g00008.1, Sme2.5_10098.1_g00003.1, Sme2.5_10136.1_g00001.1, Sme2.5_10216.1_g00001.1, Sme2.5_10251.1_g00001.1, Sme2.5_10294.1_g00001.1, Sme2.5_10321.1_g00003.1, Sme2.5_10358.1_g00002.1, Sme2.5_10369.1_g00002.1, Sme2.5_10380.1_g00001.1, Sme2.5_10388.1_g00003.1, Sme2.5_10441.1_g00002.1, Sme2.5_10467.1_g00005.1, Sme2.5_10545.1_g00002.1, Sme2.5_10582.1_g00001.1, Sme2.5_10603.1_g00002.1,
Sme2.5_10649.1_g00005.1, Sme2.5_10699.1_g00003.1, Sme2.5_10735.1_g00003.1, Sme2.5_10788.1_g00003.1, Sme2.5_10812.1_g00003.1, Sme2.5_10828.1_g00003.1, Sme2.5_10854.1_g00003.1, Sme2.5_10858.1_g00001.1, Sme2.5_10863.1_g00001.1, Sme2.5_10864.1_g00002.1, Sme2.5_10886.1_g00001.1, Sme2.5_11014.1_g00003.1, Sme2.5_11077.1_g00001.1, Sme2.5_11086.1_g00002.1, Sme2.5_11088.1_g00002.1, Sme2.5_11103.1_g00001.1, Sme2.5_11113.1_g00002.1, Sme2.5_11147.1_g00003.1, Sme2.5_11175.1_g00004.1, Sme2.5_11207.1_g00001.1, Sme2.5_11232.1_g00001.1, Sme2.5_11232.1_g00002.1, Sme2.5_11299.1_g00003.1, Sme2.5_11356.1_g00002.1, Sme2.5_11380.1_g00002.1,
Sme2.5_11442.1_g00002.1, Sme2.5_11470.1_g00001.1, Sme2.5_11567.1_g00002.1, Sme2.5_11580.1_g00001.1, Sme2.5_11646.1_g00001.1, Sme2.5_11664.1_g00003.1, Sme2.5_11668.1_g00001.1, Sme2.5_11669.1_g00005.1, Sme2.5_11670.1_g00001.1, Sme2.5_11766.1_g00002.1, Sme2.5_11773.1_g00002.1, Sme2.5_11831.1_g00002.1, Sme2.5_11843.1_g00001.1, Sme2.5_11855.1_g00004.1, Sme2.5_11966.1_g00002.1, Sme2.5_11978.1_g00001.1, Sme2.5_11981.1_g00003.1, Sme2.5_12211.1_g00003.1, Sme2.5_12248.1_g00002.1, Sme2.5_12250.1_g00001.1, Sme2.5_12289.1_g00002.1, Sme2.5_12293.1_g00004.1, Sme2.5_12343.1_g00002.1, Sme2.5_12348.1_g00001.1, Sme2.5_12437.1_g00003.1,
Sme2.5_12455.1_g00002.1, Sme2.5_12501.1_g00002.1, Sme2.5_12510.1_g00002.1, Sme2.5_12516.1_g00001.1, Sme2.5_12535.1_g00001.1, Sme2.5_12535.1_g00002.1, Sme2.5_12574.1_g00003.1, Sme2.5_12752.1_g00002.1, Sme2.5_12824.1_g00001.1, Sme2.5_12877.1_g00002.1, Sme2.5_12892.1_g00002.1, Sme2.5_13041.1_g00001.1, Sme2.5_13048.1_g00001.1, Sme2.5_13113.1_g00001.1, Sme2.5_13181.1_g00002.1, Sme2.5_13212.1_g00001.1, Sme2.5_13338.1_g00001.1, Sme2.5_13356.1_g00001.1, Sme2.5_13415.1_g00002.1, Sme2.5_13493.1_g00001.1, Sme2.5_13496.1_g00001.1, Sme2.5_13549.1_g00002.1, Sme2.5_13557.1_g00003.1, Sme2.5_13587.1_g00003.1, Sme2.5_13599.1_g00002.1,
Sme2.5_13681.1_g00001.1, Sme2.5_13809.1_g00002.1, Sme2.5_13858.1_g00001.1, Sme2.5_13986.1_g00001.1, Sme2.5_14095.1_g00002.1, Sme2.5_14202.1_g00001.1, Sme2.5_14326.1_g00002.1, Sme2.5_14339.1_g00001.1, Sme2.5_14348.1_g00002.1, Sme2.5_14352.1_g00001.1, Sme2.5_14389.1_g00001.1, Sme2.5_14450.1_g00001.1, Sme2.5_14456.1_g00002.1, Sme2.5_14540.1_g00002.1, Sme2.5_14613.1_g00002.1, Sme2.5_14725.1_g00001.1, Sme2.5_14748.1_g00001.1, Sme2.5_14762.1_g00001.1, Sme2.5_14966.1_g00001.1, Sme2.5_14966.1_g00002.1, Sme2.5_14981.1_g00002.1, Sme2.5_14991.1_g00001.1, Sme2.5_14991.1_g00002.1, Sme2.5_15135.1_g00001.1, Sme2.5_15267.1_g00001.1,
Sme2.5_15456.1_g00002.1, Sme2.5_15624.1_g00001.1, Sme2.5_15649.1_g00003.1, Sme2.5_15780.1_g00001.1, Sme2.5_15873.1_g00001.1, Sme2.5_15881.1_g00001.1, Sme2.5_15900.1_g00003.1, Sme2.5_15986.1_g00001.1, Sme2.5_16404.1_g00001.1, Sme2.5_16475.1_g00001.1, Sme2.5_16487.1_g00002.1, Sme2.5_16505.1_g00001.1, Sme2.5_16516.1_g00001.1, Sme2.5_16576.1_g00001.1, Sme2.5_16681.1_g00002.1, Sme2.5_16765.1_g00001.1, Sme2.5_16775.1_g00001.1, Sme2.5_16875.1_g00001.1, Sme2.5_17068.1_g00001.1, Sme2.5_17229.1_g00001.1, Sme2.5_17238.1_g00004.1, Sme2.5_17310.1_g00001.1, Sme2.5_17340.1_g00001.1, Sme2.5_17445.1_g00001.1, Sme2.5_17479.1_g00001.1,
Sme2.5_17616.1_g00001.1, Sme2.5_17617.1_g00001.1, Sme2.5_17627.1_g00001.1, Sme2.5_17655.1_g00001.1, Sme2.5_17845.1_g00001.1, Sme2.5_17879.1_g00001.1, Sme2.5_18348.1_g00001.1, Sme2.5_18511.1_g00002.1, Sme2.5_18639.1_g00001.1, Sme2.5_18695.1_g00002.1, Sme2.5_18754.1_g00002.1, Sme2.5_18845.1_g00002.1, Sme2.5_18877.1_g00001.1, Sme2.5_18962.1_g00002.1, Sme2.5_19572.1_g00001.1, Sme2.5_19589.1_g00002.1, Sme2.5_19802.1_g00001.1, Sme2.5_19813.1_g00001.1, Sme2.5_19880.1_g00002.1, Sme2.5_20144.1_g00003.1, Sme2.5_20497.1_g00002.1, Sme2.5_20703.1_g00001.1, Sme2.5_20831.1_g00001.1, Sme2.5_20863.1_g00003.1, Sme2.5_20932.1_g00001.1,
Sme2.5_20964.1_g00001.1, Sme2.5_21101.1_g00001.1, Sme2.5_21157.1_g00001.1, Sme2.5_21204.1_g00001.1, Sme2.5_21325.1_g00001.1, Sme2.5_21330.1_g00001.1, Sme2.5_21346.1_g00001.1, Sme2.5_21415.1_g00001.1, Sme2.5_21693.1_g00001.1, Sme2.5_21974.1_g00001.1, Sme2.5_22210.1_g00002.1, Sme2.5_22448.1_g00001.1, Sme2.5_23008.1_g00001.1, Sme2.5_23184.1_g00001.1, Sme2.5_23749.1_g00001.1, Sme2.5_23850.1_g00001.1, Sme2.5_24094.1_g00001.1, Sme2.5_25077.1_g00001.1, Sme2.5_25218.1_g00001.1, Sme2.5_26161.1_g00001.1, Sme2.5_27027.1_g00001.1, Sme2.5_27596.1_g00001.1, Sme2.5_27780.1_g00001.1, Sme2.5_27812.1_g00001.1, Sme2.5_27818.1_g00001.1,
Sme2.5_27871.1_g00001.1, Sme2.5_29043.1_g00001.1, Sme2.5_29680.1_g00001.1, Sme2.5_30038.1_g00002.1, Sme2.5_30395.1_g00001.1, Sme2.5_30928.1_g00001.1, Sme2.5_31741.1_g00001.1, Sme2.5_31857.1_g00001.1, Sme2.5_32330.1_g00001.1, Sme2.5_32336.1_g00001.1

Regulon: Sme2.5_24839.1_g00001.1 targets
